Organism: Chenopodium quinoa
Source: MapMan bin assignment (PLAZA 5.0)

Genes assigned to this bin (4):
AUR62028748 AUR62008171 AUR62029932 AUR62044439

MapMan bin: RNA processing > RNA modification > mRNA methylation > adenosine N6-methylation > adenosine N6-methyltransferase complex > regulatory component FIP37
Identifier: 16.5.8.1.1.3
Parent bin: RNA processing > RNA modification > mRNA methylation > adenosine N6-methylation > adenosine N6-methyltransferase complex
